One subsystem of AGORA2 Cellulosilyticum lentocellum DSM 5427, a genome-scale metabolic model of Cellulosilyticum lentocellum DSM 5427, version 2.01: 7 reactions and 8 genes.

1. L,L-diaminopimelate aminotransferase, EC 2.6.1.83
   LL-2,6-Diaminoheptanedioate + 2-Oxoglutarate <=> L-glutamate + H2O + H+ + 2,3,4,5-Tetrahydrodipicolinate  (cytosol)
   Genes: g.2732.peg.2598
   MetaNetX MNXR33992

2. Lysine biosynthesis AAA pathway 2/AcetylCoA to Lysine
   N2-Acetyl-L-aminoadipyl-delta-phosphate + NADPH => N2-Acetyl-L-aminoadipate semialdehyde + NADP+ + phosphate  (cytosol)
   Genes: g.2732.peg.3358 or g.2732.peg.2907
   MetaNetX MNXR22677

3. diaminopimelate epimerase, EC 5.1.1.7
   LL-2,6-Diaminoheptanedioate <=> meso-2,6-Diaminoheptanedioate  (cytosol)
   Genes: g.2732.peg.2791
   MetaNetX MNXR1432

4. diaminopimelate decarboxylase, EC 4.1.1.20
   meso-2,6-Diaminoheptanedioate + H+ => CO2 + L-lysine  (cytosol)
   Genes: g.2732.peg.1449
   MetaNetX MNXR1430

5. Lysine 2,3-aminomutase (EC 5.4.3.2)
   L-lysine <=> (3S)-3,6-Diaminohexanoate  (cytosol)
   Genes: g.2732.peg.3395
   MetaNetX MNXR3345

6. lysine decarboxylase, EC 4.1.1.18
   H+ + L-lysine => 1,5-Diaminopentane + CO2  (cytosol)
   Genes: g.2732.peg.2333 or g.2732.peg.3219
   MetaNetX MNXR3346

7. L-2-Amino-6-oxopimelate conversion to 2,3,4,5-Tetrahydrodipicolinate (spontaneous)
   L-2-Amino-6-oxopimelate => H2O + H+ + 2,3,4,5-Tetrahydrodipicolinate  (cytosol)
   MetaNetX MNXR15641

Subsystem: Lysine metabolism